Isopentenyl diphosphate biosynthesis via DXP pathway in Rhizocola hellebori

Class: Isoprenoid biosynthesis. Proteins placed by automatic annotation (unreviewed entries).

Sub-pathway: isopentenyl diphosphate from 1-deoxy-D-xylulose 5-phosphate
Step 1 of 6: 1-deoxy-D-xylulose-5-phosphate reductoisomerase (EC 1.1.1.267). Genes: dxr (Rhe02_40870, A0A8J3QAH2)
  2-C-methyl-D-erythritol 4-phosphate + NADP(+) = 1-deoxy-D-xylulose 5-phosphate + NADPH + H(+) [RHEA:13717]
Step 3 of 6: 4-(cytidine 5'-diphospho)-2-C-methyl-D-erythritol kinase (EC 2.7.1.148). Genes: ispE (Rhe02_71640, A0A8J3QG95)
  4-CDP-2-C-methyl-D-erythritol + ATP = 4-CDP-2-C-methyl-D-erythritol 2-phosphate + ADP + H(+) [RHEA:18437]
Step 4 of 6: 2-C-methyl-D-erythritol 2,4-cyclodiphosphate synthase (EC 4.6.1.12). Genes: ispF (Rhe02_64560, A0A8J3QET2)
  4-CDP-2-C-methyl-D-erythritol 2-phosphate = 2-C-methyl-D-erythritol 2,4-cyclic diphosphate + CMP [RHEA:23864]
Step 5 of 6: (E)-4-hydroxy-3-methylbut-2-enyl-diphosphate synthase (flavodoxin) (EC 1.17.7.3). Genes: ispG1 (Rhe02_40850, A0A8J3Q8B5)
  (2E)-4-hydroxy-3-methylbut-2-enyl diphosphate + oxidized [flavodoxin] + H2O + 2 H(+) = 2-C-methyl-D-erythritol 2,4-cyclic diphosphate + reduced [flavodoxin] [RHEA:43604]
Step 6 of 6: 4-hydroxy-3-methylbut-2-enyl diphosphate reductase (EC 1.17.7.4). Genes: ispH (Rhe02_81520, A0A8J3QI22)
  dimethylallyl diphosphate + 2 oxidized [2Fe-2S]-[ferredoxin] + H2O = (2E)-4-hydroxy-3-methylbut-2-enyl diphosphate + 2 reduced [2Fe-2S]-[ferredoxin] + 2 H(+) [RHEA:24825]
  isopentenyl diphosphate + 2 oxidized [2Fe-2S]-[ferredoxin] + H2O = (2E)-4-hydroxy-3-methylbut-2-enyl diphosphate + 2 reduced [2Fe-2S]-[ferredoxin] + 2 H(+) [RHEA:24488]
